A KEGG organism pathway
Organism: Streptomyces gilvosporeus (Prokaryotes > Bacteria > Actinomycetota > Streptomyces)
The steps and any description are KEGG's general ones. This genome's genes are matched to them by orthology.

## Reactions
* Dolichyl phosphate D-mannose + [Protein]-L-serine => (Man)1 (Ser/Thr)1. Dolichyl phosphate D-mannose + [Protein]-L-serine <=> Dolichyl phosphate + G13027 (R07620, EC 2.4.1.109). Catalysed by dolichyl-phosphate-mannose-protein mannosyltransferase: B1H19_17395.

Name of this pathway: Mannose type O-glycan biosynthesis - Streptomyces gilvosporeus
KEGG pathway sgv00515
Class: Metabolism > Glycan biosynthesis and metabolism
